A KEGG organism pathway
Organism: Kaistella flava (ex Peng et al. 2021) (Prokaryotes > Bacteria > Bacteroidota > Kaistella)
Genes are placed on KEGG's reference pathway by orthology. The organism may not use every step.
Only part of this genome's gene assignments is listed here.

[Reaction sequence 1]
1. Pantothenate => D-4'-Phosphopantothenate. ATP + Pantothenate <=> ADP + D-4'-Phosphopantothenate (R03018, EC 2.7.1.33). Catalysed by type III pantothenate kinase: Q73A0000_12210.
2. D-4'-Phosphopantothenate => (R)-4'-Phosphopantothenoyl-L-cysteine. CTP + D-4'-Phosphopantothenate + L-Cysteine <=> CMP + Diphosphate + (R)-4'-Phosphopantothenoyl-L-cysteine (R04231, EC 6.3.2.5). Catalysed by phosphopantothenoylcysteine decarboxylase / phosphopantothenate---cysteine ligase: coaBC (Q73A0000_13050).
3. (R)-4'-Phosphopantothenoyl-L-cysteine => Pantetheine 4'-phosphate. (R)-4'-Phosphopantothenoyl-L-cysteine <=> Pantetheine 4'-phosphate + CO2 (R03269, EC 4.1.1.36). Catalysed by phosphopantothenoylcysteine decarboxylase / phosphopantothenate---cysteine ligase: coaBC.
4. Pantetheine 4'-phosphate <=> Dephospho-CoA. ATP + Pantetheine 4'-phosphate <=> Diphosphate + Dephospho-CoA (R03035, EC 2.7.7.3). Catalysed by pantetheine-phosphate adenylyltransferase: coaD (Q73A0000_14840).
5. Dephospho-CoA => CoA. ATP + Dephospho-CoA <=> ADP + CoA (R00130, EC 2.7.1.24). Catalysed by dephospho-CoA kinase: Q73A0000_14780.

[Reaction sequence 2 (genes listed for only part of it)]
1. L-Valine <=> 3-Methyl-2-oxobutanoic acid. L-Valine + 2-Oxoglutarate <=> 3-Methyl-2-oxobutanoic acid + L-Glutamate (R01214, EC 2.6.1.42). Catalysed by branched-chain amino acid aminotransferase: Q73A0000_03055.
2. 3-Methyl-2-oxobutanoic acid => 2-Dehydropantoate. 5,10-Methylenetetrahydrofolate + 3-Methyl-2-oxobutanoic acid + H2O <=> Tetrahydrofolate + 2-Dehydropantoate (R01226, EC 2.1.2.11). Catalysed by 3-methyl-2-oxobutanoate hydroxymethyltransferase: panB (Q73A0000_13465).
3. 2-Dehydropantoate <=> (R)-Pantoate. Reaction R02472.
4. New starting compound: L-Aspartate => beta-Alanine. L-Aspartate <=> beta-Alanine + CO2 (R00489, EC 4.1.1.11). Catalysed by aspartate 1-decarboxylase: Q73A0000_00575.
5. (R)-Pantoate + beta-Alanine => Pantothenate. ATP + (R)-Pantoate + beta-Alanine <=> AMP + Diphosphate + Pantothenate (R02473, EC 6.3.2.1). Catalysed by pantoate--beta-alanine ligase: Q73A0000_15675.

[Further reactions]
3-Aminopropanal => beta-Alanine. 3-Aminopropanal + NAD+ + H2O <=> beta-Alanine + NADH + H+ (R00904, EC 1.2.1.3). Catalysed by aldehyde dehydrogenase (NAD+): Q73A0000_06490, Q73A0000_15975.
Acyl-carrier protein => Pantetheine 4'-phosphate + Apo-[acyl-carrier protein]. Acyl-carrier protein + H2O <=> Pantetheine 4'-phosphate + Apo-[acyl-carrier protein] (R01623, EC 3.1.4.14). Catalysed by acyl carrier protein phosphodiesterase: Q73A0000_14010.
Pantetheine => Pantetheine 4'-phosphate. ATP + Pantetheine <=> ADP + Pantetheine 4'-phosphate (R02971, EC 2.7.1.33). Catalysed by type III pantothenate kinase: Q73A0000_12210.
N-((R)-Pantothenoyl)-L-cysteine => (R)-4'-Phosphopantothenoyl-L-cysteine. ATP + N-((R)-Pantothenoyl)-L-cysteine <=> ADP + (R)-4'-Phosphopantothenoyl-L-cysteine (R04391, EC 2.7.1.33). Catalysed by type III pantothenate kinase: Q73A0000_12210.

Name of this pathway: Pantothenate and CoA biosynthesis - Kaistella flava (ex Peng et al. 2021)
KEGG pathway kfa00770
Class: Metabolism > Metabolism of cofactors and vitamins

[Modules complete in this genome]
Coenzyme A biosynthesis, pantothenate => CoA (M00120)
